MapMan bin: RNA biosynthesis > transcriptional regulation > transcription factor (GRAS)
Species: Ananas comosus
Database: MapMan bin assignment (PLAZA 5.0)
Identifier: 15.5.12
Parent bin: RNA biosynthesis > transcriptional regulation

Genes assigned to this bin (40):
- LOC109728670 (scarecrow-like protein 28)
- LOC109718351 (scarecrow-like protein 14)
- Aco005453
- Aco031813
- Aco013260
- Aco003961
- LOC109727093 (scarecrow-like protein 28)
- Aco015494
- Aco016639
- LOC109716117 (scarecrow-like protein 1)
- Aco013555
- Aco012593
- Aco003739
- LOC109703744 (protein SCARECROW 2-like)
- Aco030792
- Aco002371
- Aco012050
- Aco002370
- Aco012309
- LOC109715094 (scarecrow-like protein 1)
- Aco021974
- LOC109719788 (scarecrow-like protein 32)
- Aco003635
- Aco030822
- LOC109715299 (chitin-inducible gibberellin-responsive protein 1-like)
- Aco005454
- Aco031731
- Aco013374
- LOC109723191 (nodulation-signaling pathway 2 protein-like)
- Aco003174
- Aco031450
- LOC109708447 (scarecrow-like protein 23)
- LOC109713571 (DELLA protein SLN1-like)
- LOC109726283 (scarecrow-like protein 23)
- Aco014449
- Aco019862
- LOC109713706 (scarecrow-like protein 27)
- LOC109727863 (scarecrow-like protein 3)
- Aco015614
- Aco004673
